Organism: Crenobacter intestini. Proteins placed by automatic annotation (unreviewed entries).

Sub-pathway: chorismate from D-erythrose 4-phosphate and phosphoenolpyruvate
Step 1 of 7: 3-deoxy-7-phosphoheptulonate synthase (EC 2.5.1.54). Genes: aroG (E5K04_02545, A0A4T0V3T8)
  D-erythrose 4-phosphate + phosphoenolpyruvate + H2O = 7-phospho-2-dehydro-3-deoxy-D-arabino-heptonate + phosphate [RHEA:14717]
Step 2 of 7: 3-dehydroquinate synthase (EC 4.2.3.4). Genes: aroB (E5K04_07775, A0A4T0UWV3)
  7-phospho-2-dehydro-3-deoxy-D-arabino-heptonate = 3-dehydroquinate + phosphate [RHEA:21968]
Step 3 of 7: 3-dehydroquinate dehydratase (EC 4.2.1.10). Genes: aroQ (E5K04_13865, A0A4V4N749)
  3-dehydroquinate = 3-dehydroshikimate + H2O [RHEA:21096]
Step 4 of 7: shikimate dehydrogenase (NADP(+)) (EC 1.1.1.25). Genes: aroE (E5K04_13400, A0A4T0UM31)
  shikimate + NADP(+) = 3-dehydroshikimate + NADPH + H(+) [RHEA:17737]
Step 5 of 7: shikimate kinase (EC 2.7.1.71). Genes: aroK (E5K04_07780, A0A4T0UX00)
  shikimate + ATP = 3-phosphoshikimate + ADP + H(+) [RHEA:13121]
Step 6 of 7: 3-phosphoshikimate 1-carboxyvinyltransferase (EC 2.5.1.19). Genes: aroA (E5K04_09015, A0A4T0UTH2)
  3-phosphoshikimate + phosphoenolpyruvate = 5-O-(1-carboxyvinyl)-3-phosphoshikimate + phosphate [RHEA:21256]
Step 7 of 7: chorismate synthase (EC 4.2.3.5). Genes: aroC (E5K04_10360, A0A4T0UT91)
  5-O-(1-carboxyvinyl)-3-phosphoshikimate = chorismate + phosphate [RHEA:21020]

Pathway: chorismate biosynthesis (metabolic intermediate biosynthesis) in Crenobacter intestini.
